MapMan bin: Cellular respiration > oxidative phosphorylation > cytochrome c > CCM cytochrome c maturation system (system I) > CcmABC complex > ATP-binding component CcmA
Species: Zea mays
Database: MapMan bin assignment (PLAZA 5.0)
Identifier: 2.4.4.2.1.1
Parent bin: Cellular respiration > oxidative phosphorylation > cytochrome c > CCM cytochrome c maturation system (system I) > CcmABC complex

Genes assigned to this bin (6):
- LOC103642079 (ABC transporter I family member 1-like)
- LOC103645915 (ABC transporter I family member 1)
- LOC103648379 (ABC transporter I family member 1)
- LOC103648382 (ABC transporter I family member 1)
- Zm00001eb069890
- Zm00001eb070010
